Pathway: Pyrimidine metabolism - Plasmodium cynomolgi
KEGG pathway pcy00240
Organism: Plasmodium cynomolgi (Eukaryotes > Protists > Alveolates > Apicomplexans)
Genes are placed on KEGG's reference pathway by orthology. The organism may not use every step.
Class: Metabolism > Nucleotide metabolism

## Pyrimidine deoxyribonucleotide biosynthesis, UDP => dTTP (module M00938, complete in this genome)
1) UDP => dUDP. dUDP + Thioredoxin disulfide + H2O <=> Thioredoxin + UDP (R02018, EC 1.17.4.1). Catalysed by ribonucleoside-diphosphate reductase subunit M1: PCYB_132180; ribonucleoside-diphosphate reductase subunit M2: PCYB_135090.
2) dUDP <=> dUTP. Reaction R02331. No gene is listed for this step.
3) dUTP => dUMP. dUTP + H2O <=> dUMP + Diphosphate (R02100, EC 3.6.1.23). Catalysed by dUTP diphosphatase: PCYB_093320.
4) dUMP => dTMP. dUMP + 5,10-Methylenetetrahydrofolate <=> Dihydrofolate + dTMP (R02101, EC 2.1.1.45). Catalysed by dihydrofolate reductase / thymidylate synthase: PCYB_053150.
5) dTMP => dTDP. ATP + dTMP <=> ADP + dTDP (R02094, EC 2.7.4.9). Catalysed by dTMP kinase: PCYB_147570.
6) dTDP <=> dTTP. Reaction R02093. No gene is listed for this step.

## De novo pyrimidine biosynthesis, glutamine (+ PRPP) => UMP (module M00051, partly present)
1) L-Glutamine => Carbamoyl phosphate. 2 ATP + L-Glutamine + HCO3- + H2O <=> 2 ADP + Orthophosphate + L-Glutamate + Carbamoyl phosphate (R00575, EC 6.3.5.5). Catalysed by carbamoyl-phosphate synthase: PCYB_141770.
2) Carbamoyl phosphate => N-Carbamoyl-L-aspartate. Carbamoyl phosphate + L-Aspartate <=> Orthophosphate + N-Carbamoyl-L-aspartate (R01397, EC 2.1.3.2). Catalysed by aspartate carbamoyltransferase catalytic subunit: PCYB_121890.
3) N-Carbamoyl-L-aspartate <=> (S)-Dihydroorotate. (S)-Dihydroorotate + H2O <=> N-Carbamoyl-L-aspartate (R01993, EC 3.5.2.3). Catalysed by dihydroorotase: PCYB_124210.
4) (S)-Dihydroorotate <=> Orotate. (S)-Dihydroorotate + Quinone <=> Orotate + Hydroquinone (R01868, EC 1.3.5.2). Catalysed by dihydroorotate dehydrogenase: PCYB_115310.
5) Orotate + 5-Phospho-alpha-D-ribose 1-diphosphate <=> Orotidine 5'-phosphate. Orotidine 5'-phosphate + Diphosphate <=> Orotate + 5-Phospho-alpha-D-ribose 1-diphosphate (R01870, EC 2.4.2.10). Catalysed by orotate phosphoribosyltransferase: PCYB_102890.
6) Orotidine 5'-phosphate => UMP. Orotidine 5'-phosphate <=> UMP + CO2 (R00965, EC 4.1.1.23). Catalysed by orotidine-5'-phosphate decarboxylase: PCYB_061750.

## Pyrimidine ribonucleotide biosynthesis, UMP => UDP/UTP,CDP/CTP (module M00052, partly present)
1) UMP <=> UDP. ATP + UMP <=> ADP + UDP (R00158, EC 2.7.4.14). Catalysed by UMP-CMP kinase: PCYB_021300.
2) UDP <=> UTP. Reaction R00156. No gene is listed for this step.
3) UTP => CTP. ATP + UTP + Ammonia <=> ADP + Orthophosphate + CTP (R00571, EC 6.3.4.2). Catalysed by CTP synthase: PCYB_134650. Alternatively: ATP + UTP + L-Glutamine + H2O <=> ADP + Orthophosphate + CTP + L-Glutamate (R00573, EC 6.3.4.2). Catalysed by CTP synthase: PCYB_134650.
4) CTP <=> CDP. Reaction R00570. No gene is listed for this step.

## Further reactions
- Uridine <=> Uracil. Uridine + Orthophosphate <=> Uracil + alpha-D-Ribose 1-phosphate (R01876, EC 2.4.2.3). Catalysed by uridine phosphorylase: PCYB_102830.
- dUMP => dUDP. ATP + dUMP <=> ADP + dUDP (R02098, EC 2.7.4.9). Catalysed by dTMP kinase: PCYB_147570.
- Deoxyuridine <=> Uracil. Deoxyuridine + Orthophosphate <=> Uracil + 2-Deoxy-D-ribose 1-phosphate (R02484, EC 2.4.2.3). Catalysed by uridine phosphorylase: PCYB_102830.
- CMP <=> CDP. ATP + CMP <=> ADP + CDP (R00512, EC 2.7.4.14). Catalysed by UMP-CMP kinase: PCYB_021300.
- CDP => dCDP. dCDP + Thioredoxin disulfide + H2O <=> Thioredoxin + CDP (R02024, EC 1.17.4.1). Catalysed by ribonucleoside-diphosphate reductase subunit M1: PCYB_132180; ribonucleoside-diphosphate reductase subunit M2: PCYB_135090.
- dCMP <=> dCDP. ATP + dCMP <=> ADP + dCDP (R01665, EC 2.7.4.14). Catalysed by UMP-CMP kinase: PCYB_021300.
- P1,P4-Bis(5'-uridyl) tetraphosphate => UTP. P1,P4-Bis(5'-uridyl) tetraphosphate + H2O <=> UTP + UMP (R00969, EC 3.6.1.17). Catalysed by bis(5'-nucleosidyl)-tetraphosphatase: PCYB_102120.

## Other genes on the map
- PCYB_111400: nucleoside diphosphate kinase

## Modules complete in this genome
- Pyrimidine deoxyribonucleotide biosynthesis, UDP => dTTP (M00938)
